Organism: Novosphingobium resinovorum SA1, genome GCF_001742225.1 (Alphaproteobacteria); 8 of 9 orthologous groups of one pathway present.

- NadB, Aspartate oxidase (COG0029; EC 1.4.3.16): BES08_RS15620 (WP_069708854.1, 533 aa)
- NadA, Quinolinate synthase (COG0379; EC 2.5.1.72): BES08_RS16960 (WP_008833588.1, 328 aa)
- NadC, Nicotinate-nucleotide pyrophosphorylase (COG0157; EC 2.4.2.19): BES08_RS13995 (WP_069708653.1, 286 aa)
- PncB, Nicotinate phosphoribosyltransferase (COG1488; EC 6.3.4.21): BES08_RS19890 (WP_008829288.1, 434 aa)
- NadD, Nicotinate mononucleotide adenylyltransferase (COG1057; EC 2.7.7.18): BES08_RS13855 (WP_069709264.1, 225 aa)
- NadE, NAD+ synthase (COG0171; EC 6.3.1.5): BES08_RS11245 (WP_069708326.1, 551 aa), BES08_RS17615 (WP_069709070.1, 687 aa)
- PncC, Nicotinamide mononucleotide deamidase (COG1546; EC 3.5.1.42): BES08_RS04275 (WP_008828554.1, 166 aa)
- NadR3, Ribosylnicotinamide kinase (COG3172; EC 2.7.1.22): BES08_RS16855 (WP_069709005.1, 172 aa)
Not found in this genome: NadR (COG1056)

Pathway or system: NAD biosynthesis.
